A KEGG organism pathway
Organism: Pyrobaculum islandicum (Prokaryotes > Archaea > Thermoproteota > Pyrobaculum)
Genes are placed on KEGG's reference pathway by orthology. The organism may not use every step.
Only part of this genome's gene assignments is listed here.

Genes
Pisl_0433: translation initiation factor 2 subunit 1 [K03237]
Pisl_0431: Oligosaccharyl transferase, STT3 subunit [K07151; EC 2.4.99.18]

This pathway is Protein processing in endoplasmic reticulum - Pyrobaculum islandicum.
KEGG pathway pis04141
Class: Genetic Information Processing > Folding, sorting and degradation

The endoplasmic reticulum (ER) is a subcellular organelle where proteins are folded with the help of lumenal chaperones. Newly synthesized peptides enter the ER via the sec61 pore and are glycosylated. Correctly folded proteins are packaged into transport vesicles that shuttle them to the Golgi complex. Misfolded proteins are retained within the ER lumen in complex with molecular chaperones. Proteins that are terminally misfolded bind to BiP and are directed toward degradation through the proteasome in a process called ER-associated degradation (ERAD). Accumulation of misfolded proteins in the ER causes ER stress and activates a signaling pathway called the unfolded protein response (UPR). In certain severe situations, however, the protective mechanisms activated by the UPR are not sufficient to restore normal ER function and cells die by apoptosis.
